L-methionine biosynthesis via salvage pathway in Saccharopolyspora shandongensis

Class: Amino-acid biosynthesis. Proteins placed by automatic annotation (unreviewed entries).

Sub-pathway: L-methionine from S-methyl-5-thio-alpha-D-ribose 1-phosphate
Step 2 of 6: methylthioribulose 1-phosphate dehydratase (EC 4.2.1.109). Genes: mtnB (SAMN05216215_1006106, A0A1H2XKS8)
  5-(methylsulfanyl)-D-ribulose 1-phosphate = 5-methylsulfanyl-2,3-dioxopentyl phosphate + H2O [RHEA:15549]
Step 3 of 6: acireductone synthase (EC 3.1.3.77). Genes: mtnC (SAMN05216215_1006105, A0A1H2XKP4)
  5-methylsulfanyl-2,3-dioxopentyl phosphate + H2O = 1,2-dihydroxy-5-(methylsulfanyl)pent-1-en-3-one + phosphate [RHEA:21700]
Step 5 of 6: acireductone dioxygenase (Ni(2+)-requiring) (EC 1.13.11.53); acireductone dioxygenase (Fe(2+)-requiring) (EC 1.13.11.54). Genes: mtnD (SAMN05216215_1006107, A0A1H2XJ76)
  1,2-dihydroxy-5-(methylsulfanyl)pent-1-en-3-one + O2 = 3-(methylsulfanyl)propanoate + CO + formate + 2 H(+) [RHEA:14161]
  1,2-dihydroxy-5-(methylsulfanyl)pent-1-en-3-one + O2 = 4-methylsulfanyl-2-oxobutanoate + formate + 2 H(+) [RHEA:24504]
